Organism: Frateuria aurantia DSM 6220, genome GCF_000242255.2 (Gammaproteobacteria); 8 of 12 orthologous groups of one pathway present.

- AtpA, FoF1-type ATP synthase, alpha subunit (COG0056; EC 7.1.2.2): FRAAU_RS00995 (WP_014401703.1, 516 aa)
  ATP + H2O + 4 H(+)(in) = ADP + phosphate + 5 H(+)(out)
- AtpD, FoF1-type ATP synthase, beta subunit (COG0055; EC 7.1.2.2): FRAAU_RS01005 (WP_014401705.1, 470 aa)
  ATP + H2O + 4 H(+)(in) = ADP + phosphate + 5 H(+)(out)
- AtpG, FoF1-type ATP synthase, gamma subunit (COG0224; EC 7.1.2.2): FRAAU_RS01000 (WP_014401704.1, 296 aa)
  ATP + H2O + 4 H(+)(in) = ADP + phosphate + 5 H(+)(out)
- AtpH, FoF1-type ATP synthase, delta subunit (COG0712; EC 7.1.2.2): FRAAU_RS00990 (WP_014401702.1, 177 aa)
  ATP + H2O + 4 H(+)(in) = ADP + phosphate + 5 H(+)(out)
- AtpC, FoF1-type ATP synthase, epsilon subunit (COG0355; EC 7.1.2.2): FRAAU_RS01010 (WP_014401706.1, 141 aa)
  ATP + H2O + 4 H(+)(in) = ADP + phosphate + 5 H(+)(out)
- AtpB, FoF1-type ATP synthase, membrane subunit a (COG0356; EC 7.1.2.2): FRAAU_RS00975 (WP_014401699.1, 266 aa)
  ATP + H2O + 4 H(+)(in) = ADP + phosphate + 5 H(+)(out)
- AtpF, FoF1-type ATP synthase, membrane subunit b or b' (COG0711; EC 7.1.2.2): FRAAU_RS00985 (WP_014401701.1, 157 aa)
  ATP + H2O + 4 H(+)(in) = ADP + phosphate + 5 H(+)(out)
- AtpE, FoF1-type ATP synthase, membrane subunit c/Archaeal/vacuolar-type H+-ATPase, subunit K (COG0636; EC 7.1.2.2): FRAAU_RS00980 (WP_014401700.1, 90 aa)
  ATP + H2O + 4 H(+)(in) = ADP + phosphate + 5 H(+)(out)
Not found in this genome: AtpI (COG3312), AtpZ (COG5336), Atp1 (COG5756), AtpR (COG5757)

Pathway or system: FoF1-type ATP synthase.
